One subsystem of AGORA2 Enterococcus caccae ATCC BAA 1240, a genome-scale metabolic model of Enterococcus caccae ATCC BAA 1240, version 2.01: 76 reactions and 44 genes.

- 2,3-cyclic UMP(1-) + Water => 3-UMP(2-) + proton in the cytosol. 2,3-Cyclic UMP 3-nucleotidohydrolase (EC 3.1.4.16), encoded by g.30368.CDS.3038 or g.30368.CDS.3006 or g.30368.CDS.2665.
- 2,3-Cyclic CMP + Water => 3-cmp + proton in the cytosol. 2,3-Cyclic CMP 3-nucleotidohydrolase (EC 3.1.4.16), encoded by g.30368.CDS.3006 or g.30368.CDS.3038 or g.30368.CDS.2665.
- 2,3-Cyclic AMP + Water => 3-AMP(2-) + proton in the cytosol. 2,3-Cyclic AMP 3-nucleotidohydrolase (EC 3.1.4.16), encoded by g.30368.CDS.2665 or g.30368.CDS.3006 or g.30368.CDS.3038.
- 2,3-Cyclic GMP + Water => 3-GMP + proton in the cytosol. 2,3-Cyclic GMP 3-nucleotidohydrolase (EC 3.1.4.16), encoded by g.30368.CDS.2665 or g.30368.CDS.3006 or g.30368.CDS.3038.
- ATP + Deoxycytidine <=> ADP + dCMP + proton in the cytosol. deoxycytidine kinase (EC 2.7.1.74), no gene assigned.
- ATP + dCMP <=> ADP + dCDP in the cytosol. Cytidylate Kinase (dCMP) (EC 2.7.4.13, 2.7.4.14, 2.7.4.25), encoded by g.30368.CDS.930.
- AMP + dCTP <=> ADP + dCDP in the cytosol. adenylate kinase (dCTP), encoded by 1158612.4.2137_17.peg.
- ATP + dCDP <=> ADP + dCTP in the cytosol. Nucleoside-Diphosphate Kinase (ATP:dCDP) (EC 2.7.4.6), encoded by g.30368.CDS.2884.
- dCTP + Water + proton => dUTP + Ammonium in the cytosol. dCTP deaminase (EC 3.5.4.13), encoded by g.30368.CDS.177 or g.30368.CDS.202.
- AMP + dUTP <=> ADP + dUDP in the cytosol. adenylate kinase (dUTP), encoded by 1158612.4.2137_17.peg.
- ATP + dUDP <=> ADP + dUTP in the cytosol. Nucleoside-Diphosphate Kinase (ATP:dUDP) (EC 2.7.4.6), encoded by g.30368.CDS.2884.
- ATP + dUMP <=> ADP + dUDP in the cytosol. ATP:dUMP Phosphotransferase (EC 3.2.1.18), encoded by g.30368.CDS.662 or (g.30368.CDS.2040 or g.30368.CDS.526).
- AMP + ATP <=> 2 ADP in the cytosol. Adenylate Kinase (EC 2.7.4.3), encoded by 1158612.4.2137_17.peg.
- AMP + GTP <=> ADP + GDP in the cytosol. Adentylate Kinase (GTP) (EC 2.7.4.10, 2.7.4.4), encoded by 1158612.4.2137_17.peg.
- ATP => 3,5-cyclic AMP(1-) + Diphosphate in the cytosol. Adenylate Cyclase (EC 4.6.1.1), encoded by g.30368.CDS.368 or g.30368.CDS.368.
- ADPribose + Water => AMP + 2 proton + alpha-D-Ribose 5-phosphate in the cytosol. ADPribose Diphosphatase (EC 3.6.1.13), encoded by g.30368.CDS.550.
- Water + adenosine 3,5-bismonophosphate(4-) => AMP + hydrogenphosphate in the cytosol. 3, 5-Bisphosphate Nucleotidase (EC 3.1.3.7, 3.1.3.97), no gene assigned.
- ATP + Cytidine => ADP + CMP + proton in the cytosol. ATPcytidine 5-Phosphotransferase (EC 2.7.1.213, 2.7.1.48), encoded by g.30368.CDS.1959.
- Cytidine + GTP => CMP + GDP + proton in the cytosol. cytidine kinase (GTP) (EC 2.7.1.213, 2.7.1.48), encoded by g.30368.CDS.1959.
- ATP + CMP <=> ADP + CDP in the cytosol. Cytidylate Kinase (CMP) (EC 2.7.4.14, 2.7.4.25), encoded by g.30368.CDS.930.
- AMP + CTP <=> ADP + CDP in the cytosol. adenylate kinase (CTP), encoded by 1158612.4.2137_17.peg.
- ATP + CDP <=> ADP + CTP in the cytosol. Nucleoside-Diphosphate Kinase (ATP:CDP) (EC 2.7.4.6), encoded by g.30368.CDS.2884.
- CTP + Water + proton => Ammonium + UTP in the cytosol. dCTP deaminase (EC 3.5.4.13), encoded by g.30368.CDS.202 or g.30368.CDS.177.
- ATP + Ammonium + UTP => ADP + CTP + 2 proton + hydrogenphosphate in the cytosol. CTP Synthase (NH3) (EC 6.3.4.2), encoded by g.30368.CDS.1018 or g.30368.CDS.2885.
- CTP + Reduced thioredoxin => dCTP + Water + Oxidized thioredoxin in the cytosol. ribonucleoside-triphosphate reductase (CTP) (EC 1.17.4.2), encoded by g.30368.CDS.879.
- Cytidine + UTP => CMP + proton + UDP in the cytosol. UTPcytidine 5-phosphotransferase (EC 2.7.1.48), encoded by g.30368.CDS.1959.
- ATP + UDP <=> ADP + UTP in the cytosol. Nucleoside-Diphosphate Kinase (ATP:UDP) (EC 2.7.4.6), encoded by 1158612.4.2336_16.peg.
- Reduced thioredoxin + UTP => dUTP + Water + Oxidized thioredoxin in the cytosol. ribonucleoside-triphosphate reductase (UTP) (EC 1.17.4.2), encoded by g.30368.CDS.879.
- AMP + UTP <=> ADP + UDP in the cytosol. Uridine triphosphate:AMP phosphotransferase (EC 2.7.4.10), encoded by 1158612.4.2137_17.peg.
- CDP + Reduced thioredoxin => dCDP + Water + Oxidized thioredoxin in the cytosol. Ribonucleoside-Diphosphate Reductase (CDP) (EC 1.17.4.1), encoded by g.30368.CDS.3216 and g.30368.CDS.3040 and (g.30368.CDS.3030 or g.30368.CDS.637).
- ATP + Deoxyuridine => ADP + dUMP + proton in the cytosol. Deoxyuridine Kinase (ATP:Deoxyuridine) (EC 2.7.1.145, 2.7.1.21), encoded by g.30368.CDS.881.
- dUMP + 5,10-Methylenetetrahydrofolate => 7,8-Dihydrofolate + dTMP in the cytosol. Thymidylate Synthase (EC 2.1.1.45), encoded by 1158612.4.934_20.peg.
- ATP + dTMP => ADP + dTDP in the cytosol. DTMP Kinase (EC 2.7.4.12, 2.7.4.13, 2.7.4.9), encoded by g.30368.CDS.850.
- AMP + dTTP <=> ADP + dTDP in the cytosol. adenylate kinase (dTTP), encoded by 1158612.4.2137_17.peg.
- ATP + dTDP <=> ADP + dTTP in the cytosol. Nucleoside-Diphosphate Kinase (ATP:dTDP) (EC 2.7.4.6), encoded by g.30368.CDS.2884.
- Deoxyuridine + hydrogenphosphate <=> 2-Deoxy-D-ribose 1-phosphate + uracil in the cytosol. Deoxyuridine Phosphorylase (EC 2.4.2.1, 2.4.2.2, 2.4.2.3, 2.4.2.4), encoded by (g.30368.CDS.2843 or g.30368.CDS.2836) or (g.30368.CDS.1502 or g.30368.CDS.2259).
- Water + Inosine => Hypoxanthine + D-ribose in the cytosol. Inosine hydrolase (EC 3.2.2.8), encoded by g.30368.CDS.2798 or g.30368.CDS.241.
- Water + Hypoxanthine + Nicotinamide adenine dinucleotide => proton + Nicotinamide adenine dinucleotide - reduced + Xanthine in the cytosol. hypoxanthine dehydrogenase (EC 1.17.1.4), encoded by g.30368.CDS.239.
- hydrogenphosphate + xanthosine <=> alpha-D-Ribose 1-phosphate + Xanthine in the cytosol. Purine-Nucleoside Phosphorylase (Xanthosine) (EC 2.4.2.-, 2.4.2.1), encoded by g.30368.CDS.2843 or g.30368.CDS.2836.
- Adenosine + hydrogenphosphate <=> Adenine + alpha-D-Ribose 1-phosphate in the cytosol. Purine-Nucleoside Phosphorylase (Adenosine) (EC 2.4.2.1), encoded by g.30368.CDS.2836 or g.30368.CDS.2843.
- Adenine + Water + proton => Hypoxanthine + Ammonium in the cytosol. adenine deaminase (EC 3.5.4.2), encoded by g.30368.CDS.2497.
- ATP + GDP <=> ADP + GTP in the cytosol. Nucleoside-Diphosphate Kinase (ATP:GDP) (EC 2.7.4.6), encoded by g.30368.CDS.2884.
- AMP + Water => Adenosine + hydrogenphosphate in the cytosol. 5-Nucleotidase (AMP) (EC 3.1.3.5), encoded by g.30368.CDS.2665 or g.30368.CDS.864.
- Adenosine + ATP => ADP + AMP + proton in the cytosol. Adenosine Kinase (EC 2.7.1.20, 2.7.1.74), encoded by g.30368.CDS.211.
- ADP + Reduced thioredoxin => dADP + Water + Oxidized thioredoxin in the cytosol. Ribonucleoside-Diphosphate Reductase (ADP) (EC 1.17.4.1), encoded by g.30368.CDS.3216 and g.30368.CDS.3040 and (g.30368.CDS.3030 or g.30368.CDS.637).
- AMP + dATP <=> ADP + dADP in the cytosol. adenylate kinase (dATP), encoded by 1158612.4.2137_17.peg.
- dATP + GMP <=> dADP + GDP in the cytosol. guanylate kinase (GMPdATP) (EC 2.7.4.8), encoded by g.30368.CDS.2040 or g.30368.CDS.526.
- ATP + dADP <=> ADP + dATP in the cytosol. Nucleoside-Diphosphate Kinase (ATP:dADP) (EC 2.7.4.6), encoded by g.30368.CDS.2884.
- ATP + dAMP(2-) <=> ADP + dADP in the cytosol. ATP:AMP Phosphotransferase Ec:2.7.4.11, encoded by g.30368.CDS.2235.
- GDP + Reduced thioredoxin => dGDP + Water + Oxidized thioredoxin in the cytosol. Ribonucleoside-Diphosphate Reductase (GDP) (EC 1.17.4.1), encoded by g.30368.CDS.3216 and (g.30368.CDS.3030 or g.30368.CDS.637) and g.30368.CDS.3040.
- AMP + dGTP <=> ADP + dGDP in the cytosol. adenylate kinase (dGTP), encoded by 1158612.4.2137_17.peg.
- ATP + dGMP <=> ADP + dGDP in the cytosol. Deoxyguanylate Kinase (dGMP:ATP) (EC 2.7.4.12, 2.7.4.13, 2.7.4.8), encoded by (g.30368.CDS.2040 or g.30368.CDS.526) or (g.30368.CDS.526 or g.30368.CDS.2040).
- ATP + dGDP <=> ADP + dGTP in the cytosol. Nucleoside-Diphosphate Kinase (ATP:dGDP) (EC 2.7.4.6), encoded by g.30368.CDS.2884.
- dGTP + Water => Deoxyguanosine + triphosphate(5-) in the cytosol. Nucleoside triphosphate tripolyhydrolase (EC 3.1.5.1), encoded by g.30368.CDS.157.
- ATP + Deoxyguanosine => ADP + dGMP + proton in the cytosol. ATP:Deoxyguanosine 5-Phosphotransferase (EC 2.7.1.113), encoded by (g.30368.CDS.199 and g.30368.CDS.199) or g.30368.CDS.199.
- dGMP + Water => Deoxyguanosine + hydrogenphosphate in the cytosol. 5-Nucleotidase (dGMP) (EC 3.1.3.5, 3.1.3.89), encoded by g.30368.CDS.2665 or g.30368.CDS.864.
- AMP + triphosphate(5-) <=> ADP + Diphosphate in the cytosol. adenylate kinase (Inorganic triphosphate) (EC 2.7.4.3), encoded by g.30368.CDS.2235.
- Reduced thioredoxin + UDP => dUDP + Water + Oxidized thioredoxin in the cytosol. Ribonucleoside-Diphosphate Reductase (UDP) (EC 1.17.4.1), encoded by (g.30368.CDS.637 or g.30368.CDS.3030) and g.30368.CDS.3040 and g.30368.CDS.3216.
- ATP + Reduced thioredoxin => dATP + Water + Oxidized thioredoxin in the cytosol. ribonucleoside-triphosphate reductase (ATP) (EC 1.17.4.2), encoded by g.30368.CDS.879.
- GTP + Reduced thioredoxin => dGTP + Water + Oxidized thioredoxin in the cytosol. ribonucleoside-triphosphate reductase (GTP) (EC 1.17.4.2), encoded by g.30368.CDS.879.
- ATP + Thymidine => ADP + dTMP + proton in the cytosol. Thymidine Kinase (ATP:Thymidine) (EC 2.7.1.145, 2.7.1.21), encoded by g.30368.CDS.881.
- ATP + UMP <=> ADP + UDP in the cytosol. UMP Kinase (EC 2.7.4.14, 2.7.4.22, 2.7.4.4), encoded by 1158612.3.peg.2525.
- L-aspartate + GTP + IMP => N6-(1,2-Dicarboxyethyl)-AMP + GDP + 2 proton + hydrogenphosphate in the cytosol. Adenylosuccinate Synthase (EC 6.3.4.4), encoded by 1158612.4.2501.peg.
- Cytidine + ITP(3-) => CMP + proton + IDP(3-) in the cytosol. ITPcytidine 5-phosphotransferase (EC 2.7.4.14), encoded by g.30368.CDS.930.
- ATP + IDP(3-) <=> ADP + ITP(3-) in the cytosol. Nucleoside-Diphosphate Kinase (ATP:IDP) (EC 2.7.4.6), encoded by g.30368.CDS.2884.
- 2-deoxyadenosine + Water + proton => Deoxyinosine + Ammonium in the cytosol. Deoxyadenosine Deaminase (EC 3.5.4.4), encoded by g.30368.CDS.2374.
- ATP + 2-deoxyadenosine => ADP + dAMP(2-) + proton in the cytosol. Deoxyadenosine Kinase (EC 2.7.1.145, 2.7.1.74, 2.7.1.76), encoded by g.30368.CDS.199 and g.30368.CDS.199.
- dAMP(2-) + Water => 2-deoxyadenosine + hydrogenphosphate in the cytosol. 5-Nucleotidase (dAMP) (EC 3.1.3.5, 3.1.3.89), encoded by g.30368.CDS.864 or g.30368.CDS.2665.
- ATP + GMP <=> ADP + GDP in the cytosol. Guanylate Kinase (GMP:ATP) (EC 2.7.4.8), encoded by (g.30368.CDS.2040 or g.30368.CDS.526) or (g.30368.CDS.2040 or g.30368.CDS.526).
- GMP + 2 proton + Nicotinamide adenine dinucleotide phosphate - reduced => IMP + Nicotinamide adenine dinucleotide phosphate + Ammonium in the cytosol. GMP Reductase (EC 1.7.1.7), encoded by 1158612.4.720.peg.
- Water + IMP + Nicotinamide adenine dinucleotide => proton + Nicotinamide adenine dinucleotide - reduced + Xanthosine 5-phosphate in the cytosol. IMP Dehydrogenase (EC 1.1.1.205), encoded by 1158612.4.2206_19.peg.
- ATP + L-glutamine + Water + Xanthosine 5-phosphate => AMP + L-glutamate + GMP + 2 proton + Diphosphate in the cytosol. GMP Synthase (EC 6.3.5.2), encoded by 1158612.4.2580_17.peg.
- GMP + Water => Guanosine + hydrogenphosphate in the cytosol. 5-Nucleotidase (GMP) (EC 3.1.3.5), encoded by g.30368.CDS.864 or g.30368.CDS.2665.
- Guanosine + Water => Guanine + D-ribose in the cytosol. Guanosine ribohydrolase (EC 3.2.2.1), encoded by g.30368.CDS.241 or g.30368.CDS.2798.
- Water + Xanthosine 5-phosphate => hydrogenphosphate + xanthosine in the cytosol. 5-Nucleotidase (XMP) (EC 3.1.3.5), encoded by g.30368.CDS.864 or g.30368.CDS.2665.
- Water + xanthosine => D-ribose + Xanthine in the cytosol. Xanthosine hydrolase (EC 3.2.2.8), encoded by g.30368.CDS.2798 or g.30368.CDS.241.

Genes: g.30368.CDS.3038, g.30368.CDS.3006, g.30368.CDS.2665, g.30368.CDS.2497, 1158612.4.2137_17.peg, g.30368.CDS.2235, g.30368.CDS.368, g.30368.CDS.211, g.30368.CDS.550, 1158612.4.2501.peg, g.30368.CDS.1018, g.30368.CDS.2885, g.30368.CDS.1959, g.30368.CDS.930, g.30368.CDS.2374, g.30368.CDS.199, g.30368.CDS.177, g.30368.CDS.202, g.30368.CDS.2040, g.30368.CDS.526, g.30368.CDS.850, g.30368.CDS.881, g.30368.CDS.2843, g.30368.CDS.2836, g.30368.CDS.1502, g.30368.CDS.2259, 1158612.4.720.peg, 1158612.4.2580_17.peg, g.30368.CDS.241, g.30368.CDS.2798, g.30368.CDS.239, 1158612.4.2206_19.peg, g.30368.CDS.2884, 1158612.4.2336_16.peg, g.30368.CDS.864, g.30368.CDS.157, g.30368.CDS.3216, g.30368.CDS.3040, g.30368.CDS.3030, g.30368.CDS.637, g.30368.CDS.879, 1158612.4.934_20.peg, 1158612.3.peg.2525, g.30368.CDS.662

Subsystem: Nucleotide interconversion